Pathway: Valine, leucine and isoleucine degradation - Buttiauxella agrestis
KEGG pathway bage00280
Organism: Buttiauxella agrestis (Prokaryotes > Bacteria > Enterobacteria > Buttiauxella)
Genes are placed on KEGG's reference pathway by orthology. The organism may not use every step.
Class: Metabolism > Amino acid metabolism

Reactions
* L-Leucine <=> 4-Methyl-2-oxopentanoate. L-Leucine + 2-Oxoglutarate <=> 4-Methyl-2-oxopentanoate + L-Glutamate (R01090, EC 2.6.1.42). Catalysed by branched-chain amino acid aminotransferase: BADSM9389_40230.
* Enzyme N6-(dihydrolipoyl)lysine => Enzyme N6-(lipoyl)lysine. Enzyme N6-(dihydrolipoyl)lysine + NAD+ <=> Enzyme N6-(lipoyl)lysine + NADH + H+ (R07618, EC 1.8.1.4). Catalysed by dihydrolipoyl dehydrogenase: lpdA (BADSM9389_34300).
* 2-Methylbut-2-enoyl-CoA => (2S,3S)-3-Hydroxy-2-methylbutanoyl-CoA. (2S,3S)-3-Hydroxy-2-methylbutanoyl-CoA <=> 2-Methylbut-2-enoyl-CoA + H2O (R04204, EC 4.2.1.17). Catalysed by enoyl-CoA hydratase: BADSM9389_21410; 3-hydroxyacyl-CoA dehydrogenase / enoyl-CoA hydratase / 3-hydroxybutyryl-CoA epimerase: fadJ (BADSM9389_12130); 3-hydroxyacyl-CoA dehydrogenase / enoyl-CoA hydratase / 3-hydroxybutyryl-CoA epimerase / enoyl-CoA isomerase: fadB (BADSM9389_39550).
* (2S,3S)-3-Hydroxy-2-methylbutanoyl-CoA <=> 2-Methylacetoacetyl-CoA. (2S,3S)-3-Hydroxy-2-methylbutanoyl-CoA + NAD+ <=> 2-Methylacetoacetyl-CoA + NADH + H+ (R04203, EC 1.1.1.35). Catalysed by 3-hydroxyacyl-CoA dehydrogenase / enoyl-CoA hydratase / 3-hydroxybutyryl-CoA epimerase: fadJ; 3-hydroxyacyl-CoA dehydrogenase / enoyl-CoA hydratase / 3-hydroxybutyryl-CoA epimerase / enoyl-CoA isomerase: fadB.
* 2-Methylacetoacetyl-CoA => Propanoyl-CoA + Acetyl-CoA. Propanoyl-CoA + Acetyl-CoA <=> CoA + 2-Methylacetoacetyl-CoA (R00927, EC 2.3.1.16). Catalysed by acetyl-CoA acyltransferase: BADSM9389_39560, fadI (BADSM9389_12120).
* Acetyl-CoA <=> Acetoacetyl-CoA. 2 Acetyl-CoA <=> CoA + Acetoacetyl-CoA (R00238, EC 2.3.1.16, 2.3.1.9). Catalysed by acetyl-CoA C-acetyltransferase: BADSM9389_08280; acetyl-CoA acyltransferase: BADSM9389_39560, fadI.
* 2-Methylprop-2-enoyl-CoA => (S)-3-Hydroxyisobutyryl-CoA. 2-Methylprop-2-enoyl-CoA + H2O <=> (S)-3-Hydroxyisobutyryl-CoA (R04224, EC 4.2.1.17). Catalysed by enoyl-CoA hydratase: BADSM9389_21410; 3-hydroxyacyl-CoA dehydrogenase / enoyl-CoA hydratase / 3-hydroxybutyryl-CoA epimerase: fadJ; 3-hydroxyacyl-CoA dehydrogenase / enoyl-CoA hydratase / 3-hydroxybutyryl-CoA epimerase / enoyl-CoA isomerase: fadB.
* 3-Methylcrotonyl-CoA <=> 3-Hydroxyisovaleryl-CoA. 3-Hydroxyisovaleryl-CoA <=> 3-Methylcrotonyl-CoA + H2O (R04137, EC 4.2.1.17). Catalysed by enoyl-CoA hydratase: BADSM9389_21410; 3-hydroxyacyl-CoA dehydrogenase / enoyl-CoA hydratase / 3-hydroxybutyryl-CoA epimerase: fadJ; 3-hydroxyacyl-CoA dehydrogenase / enoyl-CoA hydratase / 3-hydroxybutyryl-CoA epimerase / enoyl-CoA isomerase: fadB.
* L-Valine <=> 3-Methyl-2-oxobutanoic acid. L-Valine + 2-Oxoglutarate <=> 3-Methyl-2-oxobutanoic acid + L-Glutamate (R01214, EC 2.6.1.42). Catalysed by branched-chain amino acid aminotransferase: BADSM9389_40230.
* L-Isoleucine <=> (S)-3-Methyl-2-oxopentanoic acid. L-Isoleucine + 2-Oxoglutarate <=> (S)-3-Methyl-2-oxopentanoic acid + L-Glutamate (R02199, EC 2.6.1.42). Catalysed by branched-chain amino acid aminotransferase: BADSM9389_40230.
* L-3-Aminoisobutanoate <=> (S)-Methylmalonate semialdehyde. L-3-Aminoisobutanoate + 2-Oxoglutarate <=> (S)-Methylmalonate semialdehyde + L-Glutamate (R04188, EC 2.6.1.22). Catalysed by 4-aminobutyrate aminotransferase / (S)-3-amino-2-methylpropionate transaminase / 5-aminovalerate transaminase: gabT (BADSM9389_15190).

Compounds on the reference map, across all species
Acetyl-CoA; Thiamin diphosphate; Succinyl-CoA; Propanoyl-CoA; L-Leucine; 3-Methyl-2-oxobutanoic acid; Acetoacetate; L-Valine; 4-Methyl-2-oxopentanoate; Acetoacetyl-CoA; 2-Methyl-3-oxopropanoate; (S)-3-Hydroxy-3-methylglutaryl-CoA; L-Isoleucine; 2-Methylpropanoyl-CoA; (S)-3-Methyl-2-oxopentanoic acid; (S)-Methylmalonyl-CoA; (R)-3-Amino-2-methylpropanoate; (R)-Methylmalonyl-CoA; Methylmalonate; 3-Methylbutanoyl-CoA; 3-Methylcrotonyl-CoA; 3-Methylglutaconyl-CoA; L-3-Aminoisobutanoate; 2-Methylacetoacetyl-CoA; 2-Methylbut-2-enoyl-CoA; 2-Methylprop-2-enoyl-CoA; (2S,3S)-3-Hydroxy-2-methylbutanoyl-CoA; Branched chain fatty acid; 3-Hydroxyisovaleryl-CoA; (S)-3-Hydroxyisobutyryl-CoA; (S)-3-Hydroxyisobutyrate; (S)-Methylmalonate semialdehyde; Enzyme N6-(lipoyl)lysine; Enzyme N6-(dihydrolipoyl)lysine; 3-Methyl-1-hydroxybutyl-ThPP; [Dihydrolipoyllysine-residue (2-methylpropanoyl)transferase] S-(3-methylbutanoyl)dihydrolipoyllysine; 2-Methyl-1-hydroxypropyl-ThPP; [Dihydrolipoyllysine-residue (2-methylpropanoyl)transferase] S-(2-methylpropanoyl)dihydrolipoyllysine; 2-Methyl-1-hydroxybutyl-ThPP; [Dihydrolipoyllysine-residue (2-methylpropanoyl)transferase] S-(2-methylbutanoyl)dihydrolipoyllysine; (S)-2-Methylbutanoyl-CoA; 3-Hydroxyisovalerate

Related pathways
* Citrate cycle (TCA cycle); Pyrimidine metabolism; Valine, leucine and isoleucine biosynthesis; Propanoate metabolism; Terpenoid backbone biosynthesis
